A KEGG organism pathway
Organism: Koleobacter methoxysyntrophicus (Prokaryotes > Bacteria > Clostridia > Koleobacter)
The steps and any description are KEGG's general ones. This genome's genes are matched to them by orthology.

## Genes
  mfd (H0A61_00811): Transcription-repair-coupling factor [K03723; EC 5.6.2.4]
  uvrA (H0A61_02764): UvrABC system protein A [K03701]
  uvrB (H0A61_02765): UvrABC system protein B [K03702]
  uvrC (H0A61_02760): UvrABC system protein C [K03703]
  pcrA (H0A61_00063): ATP-dependent DNA helicase PcrA [K03657; EC 5.6.2.4]
  polA (H0A61_01924): DNA polymerase I [K02335; EC 2.7.7.7]
  ligA (H0A61_00062): DNA ligase [K01972; EC 6.5.1.2]

Name of this pathway: Nucleotide excision repair - Koleobacter methoxysyntrophicus
KEGG pathway kme03420
Class: Genetic Information Processing > Replication and repair

Nucleotide excision repair (NER) is a mechanism to recognize and repair bulky DNA damage caused by compounds, environmental carcinogens, and exposure to UV-light. In humans hereditary defects in the NER pathway are linked to at least three diseases: xeroderma pigmentosum (XP), Cockayne syndrome (CS), and trichothiodystrophy (TTD). The repair of damaged DNA involves at least 30 polypeptides within two different sub-pathways of NER known as transcription-coupled repair (TCR-NER) and global genome repair (GGR-NER). TCR refers to the expedited repair of lesions located in the actively transcribed strand of genes by RNA polymerase II (RNAP II). In GGR-NER the first step of damage recognition involves XPC-hHR23B complex together with XPE complex (in prokaryotes, uvrAB complex). The following steps of GGR-NER and TCR-NER are similar.
